# Bacterial chemotaxis - Hydrocarboniclastica marina
KEGG pathway hmi02030
Organism: Hydrocarboniclastica marina (Prokaryotes > Bacteria > other Gammaproteobacteria > Hydrocarboniclastica)
The steps and any description are KEGG's general ones. This genome's genes are matched to them by orthology.
Class: Cellular Processes > Cell motility

Chemotaxis is the process by which cells sense chemical gradients in their environment and then move towards more favorable conditions. In chemotaxis, events at the receptors control autophosphorylation of the CheA histidine kinase, and the phosphohistidine is the substrate for the response regulator CheY, which catalyzes the transfer of the phosphoryl group to a conserved aspartate. The resulting CheY-P can interact with the switch mechanism in the motor. This interaction causes a change in behavior, such as in direction or speed of rotation of flagella.

## Interactions and regulation (reference wiring, genes placed by orthology)
- Key: -> activation, -| inhibition, => induced expression, =| repressed expression, --- binding, -+- dissociation, ..> indirect effect, -/- lost interaction, ... state change.
- soil367_07045 [cheA]/soil367_09275 [cheA] -> soil367_07035 [cheY]/soil367_09285 [cheY]; soil367_05800 [cheB] group (soil367_05800 [cheB], soil367_07050 [cheB], soil367_09250 [cheB], soil367_05805 [cheBR]); soil367_08295 [cheV] (phosphorylation)
- soil367_05800 [cheB] group -> soil367_00965 [mcp] group (soil367_00965 [mcp], soil367_05530 [mcp], soil367_05670 [mcp], soil367_05905 [mcp], soil367_08920 [mcp], soil367_09270 [mcp], soil367_09290 [mcp], soil367_09355 [mcp], soil367_10585 [mcp], soil367_12760 [mcp], soil367_12880 [mcp], soil367_13035 [mcp], soil367_14450 [mcp], soil367_14735 [mcp], soil367_14905 [mcp]); soil367_09475 [aer]/soil367_14405 [aer] (demethylation, inhibition)
- soil367_09475 [aer]/soil367_14405 [aer] -> the complex of soil367_07070 [cheW]/soil367_07075 [cheW]/soil367_09265 [cheW] + soil367_07045 [cheA]/soil367_09275 [cheA]
- soil367_00965 [mcp] group -> the complex of soil367_07070 [cheW]/soil367_07075 [cheW]/soil367_09265 [cheW] + soil367_07045 [cheA]/soil367_09275 [cheA]
- soil367_07035 [cheY]/soil367_09285 [cheY] ..> the complex of fliN + soil367_06980 [fliM] + soil367_06935 [fliG]
- the complex of fliN + soil367_06980 [fliM] + soil367_06935 [fliG] ..> the complex of motA group (motA, soil367_00150 [motA], soil367_05755 [motA], soil367_07055 [motA]) + soil367_00155 [motB] group (soil367_00155 [motB], soil367_05750 [motB], soil367_07060 [motB], soil367_12175 [motB])
- soil367_09255 [cheD] -> soil367_00965 [mcp] group; soil367_09475 [aer]/soil367_14405 [aer]
- soil367_08300 [cheR]/soil367_09260 [cheR]/soil367_05805 [cheBR] -> soil367_00965 [mcp] group; soil367_09475 [aer]/soil367_14405 [aer] (methylation, inhibition)
- soil367_07040 [cheZ] -| soil367_07035 [cheY]/soil367_09285 [cheY] (dephosphorylation)
- fliN -| soil367_07035 [cheY]/soil367_09285 [cheY] (dephosphorylation)

## Genes
- soil367_00965: methyl-accepting chemotaxis protein [K03406]
- soil367_05530: PAS domain S-box protein [K03406]
- soil367_05670: methyl-accepting chemotaxis protein [K03406]
- soil367_05905: methyl-accepting chemotaxis protein [K03406]
- soil367_08920: methyl-accepting chemotaxis protein [K03406]
- soil367_09270: HAMP domain-containing protein [K03406]
- soil367_09290: chemotaxis protein [K03406]
- soil367_09355: methyl-accepting chemotaxis protein [K03406]
- soil367_10585: methyl-accepting chemotaxis protein [K03406]
- soil367_12760: methyl-accepting chemotaxis protein [K03406]
- soil367_12880: hypothetical protein [K03406]
- soil367_13035: methyl-accepting chemotaxis protein [K03406]
- soil367_14450: methyl-accepting chemotaxis protein [K03406]
- soil367_14735: methyl-accepting chemotaxis protein [K03406]
- soil367_14905: methyl-accepting chemotaxis protein [K03406]
- soil367_09475: PAS domain S-box protein [K03776]
- soil367_14405: PAS domain S-box protein [K03776]
- soil367_07045: chemotaxis protein CheA [K03407; EC 2.7.13.3]
- soil367_09275: chemotaxis protein CheA [K03407; EC 2.7.13.3]
- soil367_07070: chemotaxis protein CheW [K03408]
- soil367_07075: chemotaxis protein CheW [K03408]
- soil367_09265: chemotaxis protein CheW [K03408]
- soil367_07035: chemotaxis protein CheY [K03413]
- soil367_09285: response regulator [K03413]
- soil367_07040: protein phosphatase CheZ [K03414]
- soil367_05800: chemotaxis protein CheB [K03412; EC 3.1.1.61, 3.5.1.44]
- soil367_07050: chemotaxis response regulator protein-glutamate methylesterase [K03412; EC 3.1.1.61, 3.5.1.44]
- soil367_09250: chemotaxis response regulator protein-glutamate methylesterase [K03412; EC 3.1.1.61, 3.5.1.44]
- soil367_05805: EAL domain-containing protein [K13924; EC 2.1.1.80, 3.1.1.61]
- soil367_08295: chemotaxis protein CheV [K03415]
- soil367_09255: chemotaxis protein CheD [K03411; EC 3.5.1.44]
- soil367_08300: protein-glutamate O-methyltransferase CheR [K00575; EC 2.1.1.80]
- soil367_09260: protein-glutamate O-methyltransferase CheR [K00575; EC 2.1.1.80]
- soil367_06935: flagellar motor switch protein FliG [K02410]
- soil367_06980: flagellar motor switch protein FliM [K02416]
- fliN (soil367_06985): flagellar motor switch protein FliN [K02417]
- soil367_00150: flagellar motor protein PomA [K02556]
- soil367_05755: flagellar motor protein PomA [K02556]
- soil367_07055: flagellar motor protein [K02556]
- motA (soil367_12180): flagellar motor stator protein MotA [K02556]
- soil367_00155: type VI secretion system protein TssL [K02557]
- soil367_05750: type VI secretion system protein TssL [K02557]
- soil367_07060: flagellar motor protein MotD [K02557]
- soil367_12175: motility protein MotB [K02557]
